EMBL GEMs Bacillus lentus NBRC 16444: Fatty Acid Degradation
Organism: Bacillus lentus NBRC 16444
3 reactions and 6 genes.
The model file names no subsystems; reactions are grouped by the subsystem or pathway that their identifiers have in BiGG, VMH, KEGG or MetaCyc, so a group may be only a fragment of its pathway.

- Crotonoyl-CoA + H+ + NADH => Butanoyl-CoA + NAD+ in the cytosol. Acyl-CoA dehydrogenase (butanoyl-CoA) (EC 1.3.99.2), encoded by WP_066136000.1 or WP_066137412.1 or WP_066142069.1 or WP_066143911.1 or WP_066143913.1.
- H+ + Trans-Hex-2-enoyl-CoA + NADH => Hexanoyl-CoA (n-C6:0CoA) + NAD+ in the cytosol. Acyl-CoA dehydrogenase (hexanoyl-CoA) (EC 1.3.1.44), encoded by WP_066143911.1 or WP_066143913.1.
- ATP + CoA + Tetradecanoate (n-C14:0) => AMP + Diphosphate + Tetradecanoyl-CoA (n-C14:0CoA) in the cytosol. Fatty acid  CoA ligase  tetradecanoate, encoded by WP_066137005.1.

Genes: WP_066136000.1, WP_066137412.1, WP_066142069.1, WP_066143911.1, WP_066143913.1, WP_066137005.1